Phenylalanine metabolism in Brevundimonas sp. DS20
Subsystem of KBase model GCF_001310255.1, a genome-scale metabolic model of Brevundimonas sp. DS20. It holds 5 reactions and 6 genes.
The model file names no subsystems; reactions are grouped by the subsystem or pathway that their identifiers have in BiGG, VMH, KEGG or MetaCyc, so a group may be only a fragment of its pathway.

1. L-Phenylalanine,tetrahydrobiopterin:oxygen oxidoreductase (4-hydroxylating) (rxn01315_c0), EC 1.14.16.1
   O2 + L-Phenylalanine + Tetrahydrobiopterin → H2O + L-Tyrosine + Dihydrobiopterin  (cytosol)
   Genes: JL11_RS07565

2. (S)-3-hydroxyacyl-CoA:NAD+ oxidoreductase (rxn04750_c0), EC 1.1.1.157, 1.1.1.35
   NAD + 4 H+ + (3S)-3-Hydroxyadipyl-CoA ⇌ NADH + 3-Oxoadipyl-CoA  (cytosol)
   Genes: JL11_RS10700 and JL11_RS01280

3. 2-oxopent-4-enoate hydratase (rxn01893_c0), EC 4.2.1.80
   H2O + Oxopent-4-enoate → 4-Hydroxy-2-oxovalerate  (cytosol)
   Genes: JL11_RS11900

4. L-Phenylalanine:2-oxoglutarate aminotransferase (rxn00493_c0), EC 2.6.1.1, 2.6.1.5, 2.6.1.57
   2-Oxoglutarate + L-Phenylalanine ⇌ L-Glutamate + Phenylpyruvate  (cytosol)
   Genes: JL11_RS01725

5. Phenylpyruvate:oxygen oxidoreductase (hydroxylating,decarboxylating) (rxn00999_c0), EC 1.13.11.27
   O2 + Phenylpyruvate → CO2 + 2-Hydroxyphenylacetate  (cytosol)
   Genes: JL11_RS01440

Genes: JL11_RS01440, JL11_RS07565, JL11_RS10700, JL11_RS01280, JL11_RS11900, JL11_RS01725